# Multi-process regulation > calcium-dependent signalling > CBL-CIPK calcium sensor and kinase complex > CBL-dependent protein kinase (CIPK)

Organism: Triticum turgidum
Source: MapMan bin assignment (PLAZA 5.0)

Genes assigned to this bin (51):
TRITD1Av1G028970, TRITD1Av1G029130, TRITD1Av1G182120, TRITD1Av1G194670, TRITD1Bv1G038160, TRITD1Bv1G038220, TRITD1Bv1G185360, TRITD2Av1G025290, TRITD2Av1G028770, TRITD2Av1G044340, TRITD2Av1G137450, TRITD2Bv1G032930, TRITD2Bv1G037460, TRITD2Bv1G037620, TRITD2Bv1G058000, TRITD2Bv1G122190, TRITD2Bv1G247610, TRITD3Av1G052120, TRITD3Av1G121900, TRITD3Av1G191580, TRITD3Av1G191600, TRITD3Av1G212750, TRITD3Bv1G056130, TRITD3Bv1G063790, TRITD3Bv1G174030,
TRITD3Bv1G174140, TRITD3Bv1G190960, TRITD3Bv1G195320, TRITD4Av1G064230, TRITD4Av1G072180, TRITD4Av1G146770, TRITD4Av1G148390, TRITD4Av1G152750, TRITD4Bv1G046280, TRITD4Bv1G049240, TRITD4Bv1G057520, TRITD4Bv1G111600, TRITD4Bv1G182520, TRITD5Av1G026500, TRITD5Av1G112430, TRITD5Av1G143220, TRITD5Av1G237590, TRITD5Bv1G133150, TRITD5Bv1G133250, TRITD6Av1G045160, TRITD6Av1G055860, TRITD6Bv1G058210, TRITD6Bv1G066770, TRITD7Av1G204030, TRITD7Bv1G155170,
TRITD7Bv1G157470

Identifier: 27.7.6.2
Parent bin: Multi-process regulation > calcium-dependent signalling > CBL-CIPK calcium sensor and kinase complex
